Organism: Larkinella rosea. Proteins placed by automatic annotation (unreviewed entries).

Sub-pathway: D-glyceraldehyde 3-phosphate and glycerone phosphate from D-glucose
Step 2 of 4: glucose-6-phosphate isomerase (EC 5.3.1.9). Genes: pgi (EHT25_05870, A0A3P1C1J8)
  alpha-D-glucose 6-phosphate = beta-D-fructose 6-phosphate [RHEA:11816]
Step 3 of 4: 6-phosphofructokinase (EC 2.7.1.11). Genes: pfkA (EHT25_16035, A0A3P1BLX2)
  beta-D-fructose 6-phosphate + ATP = beta-D-fructose 1,6-bisphosphate + ADP + H(+) [RHEA:16109]
Step 4 of 4: fructose-bisphosphate aldolase (EC 4.1.2.13). Genes: EHT25_06580 (A0A3P1C2C9)
  beta-D-fructose 1,6-bisphosphate = D-glyceraldehyde 3-phosphate + dihydroxyacetone phosphate [RHEA:14729]

Sub-pathway: D-glyceraldehyde 3-phosphate from glycerone phosphate
Step 1 of 1: triose-phosphate isomerase (EC 5.3.1.1). Genes: tpiA (EHT25_09035, A0A3P1BS03)
  D-glyceraldehyde 3-phosphate = dihydroxyacetone phosphate [RHEA:18585]

Sub-pathway: pyruvate from D-glyceraldehyde 3-phosphate
Step 2 of 5: phosphoglycerate kinase (EC 2.7.2.3). Genes: pgk (EHT25_08200, A0A3P1C387)
  (2R)-3-phosphoglycerate + ATP = (2R)-3-phospho-glyceroyl phosphate + ADP [RHEA:14801]
Step 3 of 5: phosphoglycerate mutase (2,3-diphosphoglycerate-dependent) (EC 5.4.2.11); phosphoglycerate mutase (2,3-diphosphoglycerate-independent) (EC 5.4.2.12). Genes: gpmI (EHT25_29395, A0A3P1BEP7)
  (2R)-2-phosphoglycerate = (2R)-3-phosphoglycerate [RHEA:15901]
Step 4 of 5: phosphopyruvate hydratase (EC 4.2.1.11). Genes: eno (EHT25_29370, A0A3P1BDC9)
  (2R)-2-phosphoglycerate = phosphoenolpyruvate + H2O [RHEA:10164]
Step 5 of 5: pyruvate kinase (EC 2.7.1.40). Genes: pyk (EHT25_24310, A0A3P1BFE5)
  pyruvate + ATP = phosphoenolpyruvate + ADP + H(+) [RHEA:18157]

Pathway: glycolysis (carbohydrate degradation) in Larkinella rosea.
